Cell division > plastid division > spatial regulation > assembly factor (MinE)
Physcomitrium patens, MapMan bin assignment (MapMan store resource 542)

Identifier: 13.5.2.3
Parent bin: Cell division > plastid division > spatial regulation

Genes assigned to this bin (3):
- pp3c9_20530v3.1
- pp3c20_5010v3.1
- pp3c23_20800v3.1
